Organism: Geodermatophilus nigrescens. Proteins placed by automatic annotation (unreviewed entries).

Member: pyridoxal 5'-phosphate synthase (glutamine hydrolyzing) (EC 4.3.3.6). Genes: pdxS (SAMN05444351_2423, A0A1M5JBF1)
  aldehydo-D-ribose 5-phosphate + D-glyceraldehyde 3-phosphate + L-glutamine = pyridoxal 5'-phosphate + L-glutamate + phosphate + 3 H2O + H(+) [RHEA:31507]
Member: pyridoxal 5'-phosphate synthase (glutamine hydrolyzing) (EC 4.3.3.6); glutaminase (EC 3.5.1.2). Genes: pdxT (SAMN05444351_2424, A0A1M5JBH1)
  aldehydo-D-ribose 5-phosphate + D-glyceraldehyde 3-phosphate + L-glutamine = pyridoxal 5'-phosphate + L-glutamate + phosphate + 3 H2O + H(+) [RHEA:31507]
  L-glutamine + H2O = L-glutamate + NH4(+) [RHEA:15889]

Pathway: pyridoxal 5'-phosphate biosynthesis (cofactor biosynthesis) in Geodermatophilus nigrescens.
